A KEGG organism pathway
Organism: Saccharomycodes ludwigii (Eukaryotes > Fungi > Ascomycetes > Saccharomycetes)
Derived from the reference map by orthology, which does not show that the pathway is active here.

## Reaction sequence 1
(1) L-Glutamate => N-Acetyl-L-glutamate. Acetyl-CoA + L-Glutamate <=> CoA + N-Acetyl-L-glutamate (R00259, EC 2.3.1.1). Catalysed by amino-acid N-acetyltransferase: SCDLUD_003582; glutamate N-acetyltransferase / amino-acid N-acetyltransferase: SCDLUD_003120.
(2) N-Acetyl-L-glutamate => N-Acetyl-L-glutamate 5-phosphate. ATP + N-Acetyl-L-glutamate <=> ADP + N-Acetyl-L-glutamate 5-phosphate (R02649, EC 2.7.2.8). Catalysed by N-acetyl-gamma-glutamyl-phosphate reductase / acetylglutamate kinase: SCDLUD_000337.
(3) N-Acetyl-L-glutamate 5-phosphate => N-Acetyl-L-glutamate 5-semialdehyde. N-Acetyl-L-glutamate 5-semialdehyde + Orthophosphate + NADP+ <=> N-Acetyl-L-glutamate 5-phosphate + NADPH + H+ (R03443, EC 1.2.1.38). Catalysed by N-acetyl-gamma-glutamyl-phosphate reductase / acetylglutamate kinase: SCDLUD_000337.
(4) N-Acetyl-L-glutamate 5-semialdehyde => N-Acetylornithine. N-Acetylornithine + 2-Oxoglutarate <=> N-Acetyl-L-glutamate 5-semialdehyde + L-Glutamate (R02283, EC 2.6.1.11). Catalysed by acetylornithine aminotransferase: SCDLUD_004995.
(5) N-Acetylornithine <=> L-Ornithine. N-Acetylornithine + L-Glutamate <=> L-Ornithine + N-Acetyl-L-glutamate (R02282, EC 2.3.1.35). Catalysed by glutamate N-acetyltransferase / amino-acid N-acetyltransferase: SCDLUD_003120.

## Reaction sequence 2
(1) Carbamoyl phosphate + L-Ornithine => L-Citrulline. Carbamoyl phosphate + L-Ornithine <=> Orthophosphate + L-Citrulline (R01398, EC 2.1.3.3). Catalysed by ornithine carbamoyltransferase: SCDLUD_003679.
(2) L-Citrulline + L-Aspartate => N-(L-Arginino)succinate. ATP + L-Citrulline + L-Aspartate <=> AMP + Diphosphate + N-(L-Arginino)succinate (R01954, EC 6.3.4.5). Catalysed by argininosuccinate synthase: SCDLUD_005139.
(3) N-(L-Arginino)succinate => L-Arginine + Fumarate. N-(L-Arginino)succinate <=> Fumarate + L-Arginine (R01086, EC 4.3.2.1). Catalysed by argininosuccinate lyase: SCDLUD_003457.

## Reaction sequence 3 (genes listed for only part of it)
(1) Ammonia => L-Glutamine. ATP + L-Glutamate + Ammonia <=> ADP + Orthophosphate + L-Glutamine (R00253, EC 6.3.1.2). Catalysed by glutamine synthetase: SCDLUD_000115.
(2) L-Glutamine => Carbamoyl phosphate. 2 ATP + L-Glutamine + HCO3- + H2O <=> 2 ADP + Orthophosphate + L-Glutamate + Carbamoyl phosphate (R00575, EC 6.3.5.5). Catalysed by carbamoyl-phosphate synthase large subunit: SCDLUD_000067; carbamoyl-phosphate synthase small subunit: SCDLUD_000788; carbamoyl-phosphate synthase / aspartate carbamoyltransferase: SCDLUD_002630.
(3) Carbamoyl phosphate => L-Citrulline. Reaction R01398 (SCDLUD_003679), as in step 1 of reaction sequence 2.
(4) L-Citrulline => N-(L-Arginino)succinate. Reaction R01954 (SCDLUD_005139), as in step 2 of reaction sequence 2.
(5) N-(L-Arginino)succinate => L-Arginine. Reaction R01086 (SCDLUD_003457), as in step 3 of reaction sequence 2.
(6) L-Arginine => CO2 + Ammonia. Reaction R13308. No gene is listed for this step.

## Further reactions
- L-Arginine => L-Ornithine + Urea. L-Arginine + H2O <=> L-Ornithine + Urea (R00551, EC 3.5.3.1). Catalysed by arginase: SCDLUD_002074.
- L-Glutamate <=> Ammonia. L-Glutamate + NAD+ + H2O <=> 2-Oxoglutarate + Ammonia + NADH + H+ (R00243, EC 1.4.1.2). Catalysed by glutamate dehydrogenase: SCDLUD_002978.
- L-Glutamate <=> Ammonia. L-Glutamate + NADP+ + H2O <=> 2-Oxoglutarate + Ammonia + NADPH + H+ (R00248, EC 1.4.1.4). Catalysed by glutamate dehydrogenase (NADP+): SCDLUD_004960.
- L-Glutamine => Ammonia. L-Glutamine + H2O <=> L-Glutamate + Ammonia (R00256, EC 6.3.5.5). Catalysed by carbamoyl-phosphate synthase large subunit: SCDLUD_000067; carbamoyl-phosphate synthase small subunit: SCDLUD_000788; carbamoyl-phosphate synthase / aspartate carbamoyltransferase: SCDLUD_002630.
- Urea <=> Urea-1-carboxylate. ATP + Urea + HCO3- <=> ADP + Orthophosphate + Urea-1-carboxylate (R00774, EC 6.3.4.6). Catalysed by urea carboxylase / allophanate hydrolase: SCDLUD_001994.
- Urea-1-carboxylate => CO2. Urea-1-carboxylate + H2O <=> 2 CO2 + 2 Ammonia (R00005, EC 3.5.1.54). Catalysed by urea carboxylase / allophanate hydrolase: SCDLUD_001994.
- 2-Oxoglutarate => L-Glutamate. L-Alanine + 2-Oxoglutarate <=> Pyruvate + L-Glutamate (R00258, EC 2.6.1.2). Catalysed by alanine transaminase: SCDLUD_001699.
- 2-Oxoglutarate => L-Glutamate. L-Aspartate + 2-Oxoglutarate <=> Oxaloacetate + L-Glutamate (R00355, EC 2.6.1.1). Catalysed by aspartate aminotransferase, cytoplasmic: SCDLUD_003978.

## Compounds on the reference map, across all species
CO2; Ammonia; L-Glutamate; 2-Oxoglutarate; L-Aspartate; L-Arginine; L-Glutamine; L-Ornithine; Urea; Fumarate; Carbamoyl phosphate; HCO3-; L-Citrulline; N-Acetylornithine; N-Acetyl-L-glutamate; Urea-1-carboxylate; N-Acetyl-L-glutamate 5-semialdehyde; N-(L-Arginino)succinate; N-Acetyl-L-glutamate 5-phosphate; N-Acetyl-L-citrulline; LysW-L-glutamate; LysW-L-glutamyl 5-phosphate; LysW-L-glutamate 5-semialdehyde; LysW-L-ornithine

This pathway is Arginine biosynthesis - Saccharomycodes ludwigii.
KEGG pathway slud00220
Class: Metabolism > Amino acid metabolism

## Modules complete in this genome
- Ornithine biosynthesis, glutamate => ornithine (M00028)
- Arginine biosynthesis, ornithine => arginine (M00844)

## Related pathways
- Citrate cycle (TCA cycle); Pyrimidine metabolism; Alanine, aspartate and glutamate metabolism; Arginine and proline metabolism; D-Amino acid metabolism; Nitrogen metabolism
